Organism: Rosa chinensis

Inferred computationally, by protein orthology, from the curated rice pathway; names of forms and residue numbers follow that pathway's proteins.

Steps, following the curated links (steps without a link are placed after those that make their inputs):

Step 1: mannosyl-(N-acetylglucosaminyl)2-diphosphodolichol+GDP-D-mannose->(mannosyl)2-(N-acetylglucosaminyl)2-diphosphodolichol+GDP
Inputs: mannosyl-(N-acetylglucosaminyl)2-diphosphodolichol + GDP-Man
Outputs: (mannosyl)2-(N-acetylglucosaminyl)2-diphosphodolichol + GDP
Compartment: cytosol
Catalysed by: Mannosyltransferase II, GDP-Man:Man(1)GlcNAc(2)-PP-Dol alpha-1,3-mannosyltransferase activity (EC 2.4.1.132)
Where:
  GDP-Man = GDP-alpha-D-mannose(2-)
  Mannosyltransferase II = any of LOC112173351, LOC112197899
Leads to: step 2

Step 2: (mannosyl)2-(N-acetylglucosaminyl)2-diphosphodolichol+GDP-D-mannose->(mannosyl)3-(N-acetylglucosaminyl)2-diphosphodolichol+GDP
Inputs: (mannosyl)2-(N-acetylglucosaminyl)2-diphosphodolichol + GDP-Man
Outputs: (mannosyl)3-(N-acetylglucosaminyl)2-diphosphodolichol + GDP
Compartment: cytosol
Catalysed by: Mannosyltransferase II

Step 3: (mannosyl)6-(N-acetylglucosaminyl)2-diphosphodolichol+dolichyl beta-D-mannosyl phosphate->(mannosyl)7-(N-acetylglucosaminyl)2-diphosphodolichol+dolichyl-phosphate
Inputs: (mannosyl)6-(N-acetylglucosaminyl)2-diphosphodolichol + dolichyl beta-D-mannosyl phosphate
Outputs: (mannosyl)7-(N-acetylglucosaminyl)2-diphosphodolichol + dolichyl-phosphate
Compartment: cytosol
Catalysed by: Mannosyltransferase II

Step 4: (mannosyl)8-(N-acetylglucosaminyl)2-diphosphodolichol+dolichyl beta-D-mannosyl phosphate->(mannosyl)9-(N-acetylglucosaminyl)2-diphosphodolichol+dolichyl-phosphate
Inputs: (mannosyl)8-(N-acetylglucosaminyl)2-diphosphodolichol + dolichyl beta-D-mannosyl phosphate
Outputs: (mannosyl)9-(N-acetylglucosaminyl)2-diphosphodolichol + dolichyl-phosphate
Compartment: cytosol
Catalysed by: Mannosyltransferase II

Step 5: UDP-N-acetylglucosamine--dolichyl-phosphate N-acetylglucosaminephosphotransferase
Inputs: dolichyl-phosphate + UDP-GlcNAc
Outputs: N-acetylglucosaminyl-diphosphodolichol + UMP
Compartment: cytosol
Catalysed by: Homologues of UDP-N-acetylglucosamine--dolichyl-phosphate N-acetylglucosaminephosphotransferase (LOC_OS07G46640.1), UDP-N-acetylglucosamine-dolichyl-phosphate N-acetylglucosaminephosphotransferase activity (EC 2.7.8.15)
Where:
  UDP-GlcNAc = UDP-N-acetyl-alpha-D-glucosamine(2-)
  UMP = uridine 5'-monophosphate(2-)
  Homologues of UDP-N-acetylglucosamine--dolichyl-phosphate N-acetylglucosaminephosphotransferase (LOC_OS07G46640.1) = any of LOC112192026, LOC112192027, LOC112195069

Participating genes (5): LOC112173351, LOC112192026, LOC112192027, LOC112195069, LOC112197899

These steps make up the pathway: Dolichyl-diphosphooligosaccharide biosynthesis
Plant Reactome R-RCH-1119573; GO: oligosaccharide biosynthetic process (GO:0009312)

Part of: Carbohydrate metabolism